One subsystem of AGORA2 Neglecta timonensis DSM 102082, a genome-scale metabolic model of Neglecta timonensis DSM 102082, version 2.01: 13 reactions and 8 genes.
Reactions are grouped by the subsystem they have in other AGORA2 strains.

1. NAD Kinase, EC 2.7.1.23
   ATP + NAD+ → ADP + H+ + NADP+  (cytoplasm)
   Genes: BN3911_RS10935

2. NAD kinase (dTTP), EC 2.7.1.23
   dTTP + NAD+ → dTDP + H+ + NADP+  (cytoplasm)
   Genes: BN3911_RS10935

3. nicotinamide-nucleotide adenylyltransferase, EC 2.7.7.1, 2.7.7.18
   ATP + H+ + NMN → NAD+ + Diphosphate  (cytoplasm)
   Genes: nadD

4. Purine-Nucleoside Phosphorylase, EC 2.4.2.-, 2.4.2.1
   phosphate + N-Ribosylnicotinamide ⇌ H+ + Nicotinamide + alpha-D-Ribose 1-phosphate  (cytoplasm)
   Genes: BN3911_RS04345

5. nicotinamidase, EC 3.5.1.19
   H2O + Nicotinamide → Nicotinate + Ammonium  (cytoplasm)
   Genes: BN3911_RS01445

6. nicotinic acid mononucleotide pyrophosphorylase, EC 6.3.4.21
   ATP + H2O + Nicotinate + 5-Phospho-alpha-D-ribose 1-diphosphate → ADP + Nicotinate D-ribonucleotide + phosphate + Diphosphate  (cytoplasm)
   Genes: BN3911_RS12360

7. Nicotinate-Nucleotide Adenylyltransferase, EC 2.7.7.1, 2.7.7.18
   ATP + H+ + Nicotinate D-ribonucleotide → Deamino-NAD+ + Diphosphate  (cytoplasm)
   Genes: nadD

8. NAD synthase (nh3), EC 6.3.1.5, 6.3.5.1
   ATP + Deamino-NAD+ + Ammonium → AMP + H+ + NAD+ + Diphosphate  (cytoplasm)
   Genes: BN3911_RS04485

9. Nicotinate-nucleotide dimethylbenzimidazole phosphoribosyltransferase, EC 2.4.2.21
   5,6-Dimethylbenzimidazole + Nicotinate D-ribonucleotide → N1-(5-Phospho-alpha-D-ribosyl)-5,6-dimethylbenzimidazole + H+ + Nicotinate  (cytoplasm)

10. NAPRTase, EC 2.4.2.11
   H+ + Nicotinate + 5-Phospho-alpha-D-ribose 1-diphosphate → Nicotinate D-ribonucleotide + Diphosphate  (cytoplasm)
   Genes: BN3911_RS12360

11. Nicotinate D-Ribonucleotide Phosphohydrolase, EC 3.1.3.-, 3.1.3.5
   H2O + Nicotinate D-ribonucleotide → Nicotinate D-ribonucleoside + phosphate  (cytoplasm)
   Genes: surE

12. nucleotide phosphatase, EC 2.4.2.1
   H+ + Nicotinate + alpha-D-Ribose 1-phosphate ⇌ Nicotinate D-ribonucleoside + phosphate  (cytoplasm)
   Genes: BN3911_RS04345

13. Nicotinamide-D-Ribonucleotide Amidohydrolase, EC 3.5.1.42
   H2O + NMN ⇌ Ammonium + Nicotinate D-ribonucleotide  (cytoplasm)
   Genes: BN3911_RS04510

Subsystem: NAD metabolism